One subsystem of AGORA2 Exiguobacterium aurantiacum DSM 6208, a genome-scale metabolic model of Exiguobacterium aurantiacum DSM 6208, version 2.01: 8 reactions and 4 genes.

reaction | equation | compartment | EC | gene rule | PMID
acetyl-CoA C-acyltransferase (butanoyl-CoA) (r) | Acetyl-CoA + Butanoyl-CoA <=> 3-Oxohexanoyl-CoA + CoA | cytosol | 2.3.1.16 | g.241173.CDS.1483 or g.241173.CDS.1483 | -
acetyl-CoA C-acyltransferase (hexanoyl-CoA) (r) | Acetyl-CoA + Hexanoyl-CoA (n-C6:0CoA) <=> 3-Oxooctanoyl-CoA + CoA | cytosol | 2.3.1.16 | g.241173.CDS.1483 | -
acetyl-CoA C-acyltransferase (octanoyl-CoA) (r) | Acetyl-CoA + Octanoyl-CoA (n-C8:0CoA) <=> 3-Oxodecanoyl-CoA + CoA | cytosol | 2.3.1.16 | g.241173.CDS.1483 | -
acetyl-CoA C-acyltransferase (decanoyl-CoA) (r) | Acetyl-CoA + Decanoyl-CoA (n-C10:0CoA) <=> 3-Oxododecanoyl-CoA + CoA | cytosol | 2.3.1.16 | g.241173.CDS.1483 | -
acetyl-CoA C-acyltransferase (dodecanoyl-CoA) (r) | Acetyl-CoA + Dodecanoyl-CoA (n-C12:0CoA) <=> 3-Oxotetradecanoyl-CoA + CoA | cytosol | 2.3.1.16 | g.241173.CDS.1483 | -
acetyl-CoA C-acyltransferase (tetradecanoyl-CoA) (r) | Acetyl-CoA + Tetradecanoyl-CoA (n-C14:0CoA) <=> 3-oxopalmitoyl-CoA(4-) + CoA | cytosol | 2.3.1.16 | g.241173.CDS.1483 | -
Acetyl Coenzyme A Acp Transacylase | acyl carrier protein + Acetyl-CoA <=> Acetyl-ACP + CoA | cytosol | 2.3.1.38 | g.241173.CDS.2401 and g.241173.CDS.2495 | -
Malonyl Coenzyme A-Acp Transacylase | acyl carrier protein + Malonyl-CoA <=> CoA + Malonyl-[acyl-carrier protein] | cytosol | 2.3.1.85 | g.241173.CDS.2140 | -

Genes: g.241173.CDS.1483, g.241173.CDS.2401, g.241173.CDS.2495, g.241173.CDS.2140

Subsystem: Fatty acid oxidation